A KEGG organism pathway
Organism: Methyloradius palustris (Prokaryotes > Bacteria > Betaproteobacteria > Methyloradius)
Derived from the reference map by orthology, which does not show that the pathway is active here.
Only part of this genome's gene assignments is listed here.

## Genes
ZMTM_21300: outer membrane usher protein [K07347]
ZMTM_12080: outer membrane protein [K12340]
ZMTM_18550: outer membrane protein [K12340]
ZMTM_18590: outer membrane protein [K12340]

The pathway described above: Pertussis - Methyloradius palustris
KEGG pathway mpau05133
Class: Human Diseases > Infectious disease: bacterial

Pertussis, also known as whooping cough, is an acute respiratory infectious disease caused by a bacteria called Bordetella Pertussis. The characteristic symptoms are paroxysmal cough, inspiratory wheezing and post-tussive vomiting. Following the inhalation of respiratory secretions from an infected individual, bacteria enter the upper respiratory tract and adhere to epithelial cells. Several adhesion factors have been implicated: the filamentous hemagglutinin (FHA), fimbriae, and pertactin (Prn). Pertussis toxin (Ptx) and adenylate cyclase toxin (ACT) have been identified so far as major protein toxins of B. pertussis. PTX is a hexameric AB5-type exotoxin. Catalytic A subunit catalyzes the ADP-ribosylation of the Gi subunits of the heterotrimeric G protein, then inhibits multiple downstream pathways. ACT is able to penetrate the cytoplasmic membrane of host cells and becomes activated through the cleavage and the binding of calmodulin (CaM). Activated ACT converts ATP to cyclic AMP and subverts cellular signaling pathways.
